Gut microbiome atlas model msp_1149: Exchange and demand reactions
Organism: unclassified Lachnospiraceae (metagenomic species pangenome msp_1149)
129 reactions.

Boundary reactions, boundary, both ways: Cl-; Cu2+; Mg; Ca2+; H2O; H2; Fe2+; fe3; L-Alanine; L-Arginine; L-Asparagine; L-Aspartate; L-Cysteine; L-Glutamate; L-Glutamine; L-Histidine; L-Isoleucine; L-Leucine; L-Lysine; L-Methionine; L-Phenylalanine; L-Threonine; L-Tryptophan; L-Tyrosine; L-Valine; Glycine; L-Proline; Mn2+; Co2+; Folate; H+; Zn2+; L-Serine.

Boundary reactions, boundary, closed by default: Sulfate; NH3; Nitrite; O2; H2S; Amylotriose; Cytidine; Cytosine; D-Alanine; Deoxyguanosine; Deoxyinosine; Deoxyuridine; D-Serine; GLUM; Glycerol; GSH; Guanine; Homocysteine; L-Inositol; Ornithine; PPi; XAN; 5'-Deoxyadenosine; Calomide; Cbl; Citrate; Cys-Gly; Glycolaldehyde; Maltohexaose; Methanol; N-Acetyl-D-glucosamine; PM; Putrescine; Sorbitol; Spermidine; Taurine; Thiamin; Oxidized glutathione; Adenine; Nicotinamide; 4-Hydroxybenzoate; D-Glutamate; N-Acetyl-D-mannosamine; Siroheme; Menaquinone 7; 2-Demethylmenaquinone 8; Menaquinone 8; Ubiquinone-8; Neu5Ac; Nicotinamide ribonucleotide; 1,2-Diacyl-sn-glycerol dioctadecanoyl; L-Fucose; Arabinan; Amylose; Melitose; H2O2; NO; Sulfite.

Boundary reactions, boundary, leaves the system: Biomass; Butyrate; D-Lactate; Formate; Propionate; CO2; Acetate; Succinate; Acetaldehyde; Choline; Acetoacetate; Fumarate; Isovaleric acid.

Boundary reactions, boundary, enters the system: Phosphate; D-Glucose; Adenosine; AMP; Deoxyadenosine; D-Ribose; Heme; HYXN; Inosine; LACT; L-Arabinose; Maltose; Niacin; Pyridoxal; Riboflavin; Sucrose; Thyminose; Uracil; Uridine; PAN; D-Fructose; D-Mannose; beta D-Galactose; Starch; Melibiose.